# ABC transporters - Sesamum indicum (sesame)
KEGG pathway sind02010
Organism: Sesamum indicum (sesame) (Eukaryotes > Plants > Eudicots > Sesame family)
Projected from a reference pathway through KEGG orthologs, so not all of it need apply to this organism.
Class: Environmental Information Processing > Membrane transport

The ATP-binding cassette (ABC) transporters form one of the largest known protein families, and are widespread in bacteria, archaea, and eukaryotes. They couple ATP hydrolysis to active transport of a wide variety of substrates such as ions, sugars, lipids, sterols, peptides, proteins, and drugs. The structure of a prokaryotic ABC transporter usually consists of three components; typically two integral membrane proteins each having six transmembrane segments, two peripheral proteins that bind and hydrolyze ATP, and a periplasmic (or lipoprotein) substrate-binding protein. Many of the genes for the three components form operons as in fact observed in many bacterial and archaeal genomes. On the other hand, in a typical eukaryotic ABC transporter, the membrane spanning protein and the ATP-binding protein are fused, forming a multi-domain protein with the membrane-spanning domain (MSD) and the nucleotide-binding domain (NBD).

Genes
- ABCA1 (105159830): ABC transporter A family member 1 [K05643]
- ABCB28 (105160526): ABC transporter B family member 28 isoform X2 [K05657]
- LOC105156783 (105156783): ABC transporter B family member 15-like [K05658; EC 7.6.2.2]
- LOC105161360 (105161360): ABC transporter B family member 1 [K05658; EC 7.6.2.2]
- LOC105162985 (105162985): ABC transporter B family member 4 [K05658; EC 7.6.2.2]
- LOC105162987 (105162987): ABC transporter B family member 4 [K05658; EC 7.6.2.2]
- LOC105163643 (105163643): ABC transporter B family member 4-like [K05658; EC 7.6.2.2]
- LOC105165151 (105165151): ABC transporter B family member 2 [K05658; EC 7.6.2.2]
- LOC105165179 (105165179): ABC transporter B family member 11-like [K05658; EC 7.6.2.2]
- LOC105165994 (105165994): LOW QUALITY PROTEIN: ABC transporter B family member 13 [K05658; EC 7.6.2.2]
- LOC105167663 (105167663): ABC transporter B family member 19 [K05658; EC 7.6.2.2]
- LOC105168336 (105168336): putative multidrug resistance protein [K05658; EC 7.6.2.2]
- LOC105158093 (105158093): ABC transporter B family member 19-like [K05658; EC 7.6.2.2]
- LOC105170910 (105170910): ABC transporter B family member 11-like [K05658; EC 7.6.2.2]
- LOC105173549 (105173549): putative ABC transporter B family member 8 [K05658; EC 7.6.2.2]
- LOC105175657 (105175657): ABC transporter B family member 9 [K05658; EC 7.6.2.2]
- LOC105175658 (105175658): ABC transporter B family member 9-like [K05658; EC 7.6.2.2]
- LOC105176721 (105176721): putative multidrug resistance protein [K05658; EC 7.6.2.2]
- LOC105174264 (105174264): ABC transporter B family member 1 [K05658; EC 7.6.2.2]
- LOC105177189 (105177189): ABC transporter B family member 15-like [K05658; EC 7.6.2.2]
- LOC105177234 (105177234): ABC transporter B family member 19 [K05658; EC 7.6.2.2]
- LOC105160343 (105160343): ABC transporter B family member 19-like [K05658; EC 7.6.2.2]
- LOC105179670 (105179670): LOW QUALITY PROTEIN: ABC transporter B family member 20 [K05658; EC 7.6.2.2]
- ABCB25 (105163836): ABC transporter B family member 25, mitochondrial [K05662]
- ABCC10 (105160399): ABC transporter C family member 10 [K05666]
- ABCC13 (105158306): ABC transporter C family member 13 [K05674]
- ABCD1 (105176467): ABC transporter D family member 1 [K25819; EC 7.6.2.4]
- 105176001: LOW QUALITY PROTEIN: ABC transporter G family member 25 [K05681]
- 105157072: ABC transporter G family member 14 [K05681]
- ABCG22 (105161698): ABC transporter G family member 22 isoform X2 [K05681]
- 105173968: ABC transporter G family member 22-like isoform X1 [K05681]
- ABCG14 (105165013): ABC transporter G family member 14 [K05681]
- ABCG9 (105177025): ABC transporter G family member 9 [K05681]
- ABCG21 (105161441): ABC transporter G family member 21 [K05681]
- 105179700: ABC transporter G family member 22 [K05681]
- 105159537: ABC transporter G family member 25 [K05681]
- 105163693: ABC transporter G family member 15-like [K05681]
- 105157036: ABC transporter G family member 17-like [K05681]
- 105157321: ABC transporter G family member 17-like [K05681]
- ABCG8 (105160416): ABC transporter G family member 8 [K05681]
- ABCG10 (105165823): ABC transporter G family member 10 [K05681]
- 105174389: ABC transporter G family member 20 [K05681]
- ABCG23 (105174493): ABC transporter G family member 23 [K05681]
- ABCG5 (105178067): ABC transporter G family member 5 [K05681]
- 105178442: ABC transporter G family member 10-like [K05681]
- 105179673: ABC transporter G family member 1-like [K05681]
- 105170903: ABC transporter G family member 15 isoform X1 [K05681]
- ABCG11 (105157386): ABC transporter G family member 11 [K05681]
- 105163639: ABC transporter G family member 12 [K05681]
- 105169245: ABC transporter G family member 11-like [K05681]
- ABCG7 (105156263): ABC transporter G family member 7 isoform X1 [K05681]
- ABCG26 (105174994): ABC transporter G family member 26 isoform X1 [K05681]
- 105176441: ABC transporter G family member 11 [K05681]
- 105176442: ABC transporter G family member 11-like [K05681]
- LOC105161046 (105161046): pleiotropic drug resistance protein 2 [K08711]
- LOC105164858 (105164858): pleiotropic drug resistance protein 1 [K08711]
- LOC105161045 (105161045): pleiotropic drug resistance protein 2-like [K08711]
- LOC105164808 (105164808): ABC transporter G family member 32 isoform X2 [K08711]
- LOC105163730 (105163730): ABC transporter G family member 35-like [K08711]
- ABCG32 (105162099): ABC transporter G family member 32 [K08711]
- LOC105169990 (105169990): pleiotropic drug resistance protein 2 [K08711]
- LOC105164820 (105164820): pleiotropic drug resistance protein 1-like isoform X2 [K08711]
- LOC105165219 (105165219): pleiotropic drug resistance protein 1-like [K08711]
- LOC105170794 (105170794): LOW QUALITY PROTEIN: pleiotropic drug resistance protein 2-like [K08711]
- LOC105172458 (105172458): pleiotropic drug resistance protein 3 [K08711]
- LOC105172807 (105172807): pleiotropic drug resistance protein 3-like isoform X1 [K08711]
- LOC105157557 (105157557): LOW QUALITY PROTEIN: pleiotropic drug resistance protein 1 [K08711]
